A pathway in Bos taurus.

How the pathway is wired (the order is not curated; it follows the arrows of the diagram):
1. (SDHD, SDHC) -> SDHD:SDHB:SDHC:SDHA complex
2. (SDHB, SDHAF1) -> (SDHB, SDHAF3, SDHAF1) (promoted by SDHAF3)
3. (SDHB, SDHAF3, SDHAF1) -> (SDHB, SDHAF3, SDHAF1, SDHA)
4. (SDHB, SDHAF3, SDHAF1, SDHA) -> SDHD:SDHB:SDHC:SDHA complex
5. FAD -> (SDHAF2, SDHA)
6. (SDHAF2, SDHA) -> (SDHAF4, SDHA) + SDHAF2 (promoted by SDHAF4)
7. (SDHAF4, SDHA) -> (SDHB, SDHAF3, SDHAF1, SDHA) + SDHAF4

Also drawn, without a connecting line: SDHAF1

Members (8): SDHD, SDHAF2, SDHB, SDHA, SDHC, SDHAF1, SDHAF3, SDHAF4

Compounds: FAD

Pathway name: Mitochondrial complex II assembly
Organism: Bos taurus. WikiPathways WP4920.
This pathway was inferred from Homo sapiens pathway WP4920.gpml (WP4920_r117791) with a 87.0% conversion rate.
Classified as: oxidative phosphorylation pathway; electron transport chain pathway

Complex II or succinate dehydrogenase (quinone) is shared between the TCA cycle and the ETC. It has no proton pumping activity. It is composed of four  subunits encoded by nDNA. Two subunits are hydrophillic, SDHA and SDHB, and two subunits are hydrophobic: SDHC and SDHD. Complex II assembly occurs through the independent maturation of these subunits mediated by subunit-specific chaperones.

Diagram labels: Complex II; IMS; Matrix
References:
- Signes A et al. (2018) Assembly of mammalian oxidative phosphorylation complexes I-V and supercomplexes. Essays Biochem. PMID 30030361